One subsystem of EMBL GEMs Lactobacillus kimchiensis DSM 24716, a genome-scale metabolic model of Lactobacillus kimchiensis DSM 24716: 4 reactions.
The model file names no subsystems; reactions are grouped by the subsystem or pathway that their identifiers have in BiGG, VMH, KEGG or MetaCyc, so a group may be only a fragment of its pathway.

1. Galactosyltransferase LPS O antigen biosynthesis
   Undecaprenyl phosphate + UDPgalactose -> UMP + Undecaprenyl-diphosphate-galactose  (cytosol)

2. Rhamnosyl transferase LPS O antigen biosynthesis
   DTDP-L-rhamnose + Undecaprenyl-diphosphate-galactose -> DTDP + H+ + Undecaprenyl-diphosphate-galactose-rhamnose  (cytosol)

3. Mannosyl transferase LPS O antigen biosynthesis
   GDP-D-mannose + Undecaprenyl-diphosphate-galactose-rhamnose -> GDP + H+ + Undecaprenyl-diphosphate-galactose-rhamnose-mannose  (cytosol)

4. Abequosyl transferase LPS O antigen biosynthesis
   Undecaprenyl-diphosphate-galactose-rhamnose-mannose + CDP-abequose -> CDP + H+ + Undecaprenyl diphosphate galactose-rhamnose-mannose-abequose  (cytosol)

Subsystem: Lipopolysaccharide Biosynthesis / Recycling